Organism: Mesorhizobium sanjuanii. Proteins placed by automatic annotation (unreviewed entries).

Sub-pathway: isopentenyl diphosphate from 1-deoxy-D-xylulose 5-phosphate
Step 4 of 6: 2-C-methyl-D-erythritol 2,4-cyclodiphosphate synthase (EC 4.6.1.12); 2-C-methyl-D-erythritol 4-phosphate cytidylyltransferase (EC 2.7.7.60). Genes: ispDF (CN311_24770, A0A2A6F9A5)
  4-CDP-2-C-methyl-D-erythritol 2-phosphate = 2-C-methyl-D-erythritol 2,4-cyclic diphosphate + CMP [RHEA:23864]
  2-C-methyl-D-erythritol 4-phosphate + CTP + H(+) = 4-CDP-2-C-methyl-D-erythritol + diphosphate [RHEA:13429]
Step 5 of 6: (E)-4-hydroxy-3-methylbut-2-enyl-diphosphate synthase (flavodoxin) (EC 1.17.7.3). Genes: ispG (CN311_03460, A0A2A6FKL9)
  (2E)-4-hydroxy-3-methylbut-2-enyl diphosphate + oxidized [flavodoxin] + H2O + 2 H(+) = 2-C-methyl-D-erythritol 2,4-cyclic diphosphate + reduced [flavodoxin] [RHEA:43604]
Step 6 of 6: 4-hydroxy-3-methylbut-2-enyl diphosphate reductase (EC 1.17.7.4). Genes: ispH (CN311_26010, A0A2A6F901)
  dimethylallyl diphosphate + 2 oxidized [2Fe-2S]-[ferredoxin] + H2O = (2E)-4-hydroxy-3-methylbut-2-enyl diphosphate + 2 reduced [2Fe-2S]-[ferredoxin] + 2 H(+) [RHEA:24825]
  isopentenyl diphosphate + 2 oxidized [2Fe-2S]-[ferredoxin] + H2O = (2E)-4-hydroxy-3-methylbut-2-enyl diphosphate + 2 reduced [2Fe-2S]-[ferredoxin] + 2 H(+) [RHEA:24488]

Pathway: isopentenyl diphosphate biosynthesis via DXP pathway (isoprenoid biosynthesis) in Mesorhizobium sanjuanii.
